MapMan bin: Photosynthesis > photophosphorylation > photosystem II > photosynthetic acclimation > regulatory phosphorylation > protein kinase (STN8)
Species: Trochodendron aralioides
Database: MapMan bin assignment (PLAZA 5.0)
Identifier: 1.1.1.5.1.2
Parent bin: Photosynthesis > photophosphorylation > photosystem II > photosynthetic acclimation > regulatory phosphorylation

Genes assigned to this bin (1):
- TAR623G1642
